Adenosylcobalamin biosynthesis in Methanococcoides burtonii DSM 6242

Class: Cofactor biosynthesis. Proteins placed by automatic annotation (unreviewed entries).

Sub-pathway: cob(II)yrinate a,c-diamide from sirohydrochlorin (anaerobic route)
Step 8 of 10: cobalt-precorrin-6B (C(15))-methyltransferase [decarboxylating] (EC 2.1.1.196). Genes: cbiT (Mbur_2360, Q12TL3)
  Co-precorrin-6B + S-adenosyl-L-methionine = Co-precorrin-7 + S-adenosyl-L-homocysteine + CO2 [RHEA:36067]
Step 10 of 10: cobyrinate a,c-diamide synthase (glutamine-hydrolyzing) (EC 6.3.5.11); Ni-sirohydrochlorin a,c-diamide synthase (EC 6.3.5.12). Genes: cbiA (Mbur_2191, Q12U20), cbiA (Mbur_1039, Q12X52)
  cob(II)yrinate + 2 L-glutamine + 2 ATP + 2 H2O = cob(II)yrinate a,c diamide + 2 L-glutamate + 2 ADP + 2 phosphate + 2 H(+) [RHEA:26289]
  Ni-sirohydrochlorin + 2 L-glutamine + 2 ATP + 2 H2O = Ni-sirohydrochlorin a,c-diamide + 2 L-glutamate + 2 ADP + 2 phosphate + 2 H(+) [RHEA:52896]

Not placed at a step:
Member: threonine-phosphate decarboxylase (EC 4.1.1.81). Genes: cobD (Mbur_2089, Q12UB3), cobD (Mbur_2087, Q12UB5)
  O-phospho-L-threonine + H(+) = (R)-1-aminopropan-2-yl phosphate + CO2 [RHEA:11492]
Other members. Genes: cbiH (Mbur_2356, Q12TL6), cbiC (Mbur_2355, Q12TL7), cbiB (Mbur_2090, Q12UB2), cbiM (Mbur_1700, Q12VD2), cbiN (Mbur_1699, Q12VD3)
